L-lysine degradation via saccharopine pathway in Thiothrix eikelboomii

Class: Amino-acid degradation. Proteins placed by automatic annotation (unreviewed entries).

Sub-pathway: glutaryl-CoA from L-lysine
Step 6 of 6: dihydrolipoyllysine-residue succinyltransferase (EC 2.3.1.61). Genes: SAMN02745130_01722 (A0A1T4WJI1)
  N(6)-[(R)-dihydrolipoyl]-L-lysyl-[protein] + succinyl-CoA = N(6)-[(R)-S(8)-succinyldihydrolipoyl]-L-lysyl-[protein] + CoA [RHEA:15213]
